glycolysis II (from fructose 6-phosphate) in Massilicoli timonensis
Subsystem of SRR22360836_bin.4 (ParkinsonLab/Chicken_microbiome), a genome-scale metabolic model of Massilicoli timonensis. It holds 11 reactions and 3 genes.
The model file names no subsystems; reactions are grouped by the subsystem or pathway that their identifiers have in BiGG, VMH, KEGG or MetaCyc, so a group may be only a fragment of its pathway.

1. 2-phospho-D-glycerate hydro-lyase (phosphoenolpyruvate-forming), EC 4.2.1.11
   2-Phospho-D-glycerate <=> H2O + Phosphoenolpyruvate  (cytosol)
   Genes: k141_96351_4_960

2. ATP:pyruvate 2-O-phosphotransferase, EC 2.7.1.40
   H+ + ADP + Phosphoenolpyruvate => ATP + Pyruvate  (cytosol)
   Genes: k141_65393_1_1212

3. GTP:pyruvate 2-O-phosphotransferase, EC 2.7.1.40
   H+ + Phosphoenolpyruvate + GDP => Pyruvate + GTP  (cytosol)
   Genes: k141_65393_1_1212

4. CTP:pyruvate 2-O-phosphotransferase, EC 2.7.1.40
   H+ + Phosphoenolpyruvate + CDP => Pyruvate + CTP  (cytosol)
   Genes: k141_65393_1_1212

5. UTP:pyruvate 2-O-phosphotransferase, EC 2.7.1.40
   H+ + Phosphoenolpyruvate + UDP => Pyruvate + UTP  (cytosol)
   Genes: k141_65393_1_1212

6. ITP:pyruvate 2-O-phosphotransferase, EC 2.7.1.40
   H+ + Phosphoenolpyruvate + IDP => Pyruvate + ITP  (cytosol)
   Genes: k141_65393_1_1212

7. dATP:pyruvate 2-O-phosphotransferase, EC 2.7.1.40
   H+ + Phosphoenolpyruvate + dADP => Pyruvate + dATP  (cytosol)
   Genes: k141_65393_1_1212

8. dGTP:pyruvate 2-O-phosphotransferase, EC 2.7.1.40
   H+ + Phosphoenolpyruvate + dGDP => Pyruvate + dGTP  (cytosol)
   Genes: k141_65393_1_1212

9. NTP:pyruvate O2-phosphotransferase, EC 2.7.1.40
   H+ + Phosphoenolpyruvate + NDP => Pyruvate + NTP  (cytosol)
   Genes: k141_65393_1_1212

10. D-Glyceraldehyde-3-phosphate:NAD+ oxidoreductase(phosphorylating), EC 1.2.1.12
   Phosphate + NAD + Glyceraldehyde3-phosphate <=> H+ + NADH + 1,3-Bisphospho-D-glycerate  (cytosol)
   Genes: k141_52223_1852_887

11. 3-Phospho-D-erythronate hydro-lyase, EC 4.2.1.11
   3-Phospho-D-erythronate <=> H2O + Phosphoenol-4-deoxy-3-tetrulosonate  (cytosol)
   Genes: k141_96351_4_960

Genes: k141_65393_1_1212, k141_96351_4_960, k141_52223_1852_887